1940621.7 (emmamglass/ProbioticsAndWomensHealth): One carbon pool by folate
Organism: Pseudomonas alloputida
15 reactions and 22 genes.
The model file names no subsystems; reactions are grouped by the subsystem or pathway that their identifiers have in BiGG, VMH, KEGG or MetaCyc, so a group may be only a fragment of its pathway.
Identifiers like ppu:PP_5194 are KEGG genes, often of other species, which seem to stand in for this genome's matching genes.

reaction | equation | compartment | EC | gene rule | PMID
RXN-6321 | 5-Formyltetrahydrofolate + H+ => H2O + 5-10-Methenyltetrahydrofolate | cytosol | 2.1.2.10 | ppu:PP_5194 or ppu:PP_0986 or nde:NIDE1059 | -
Methenyltetrahydrofolate Cyclohydrolase | 10-Formyltetrahydrofolate + H+ <=> 5-10-Methenyltetrahydrofolate + H2O | cytosol | 3.5.4.9 | ppu:PP_2265 or pput:L483_16960 or pbk:Back11_04660 | -
Methylenetetrahydrofolate Dehydrogenase (Nadp+) | NADPH + 5-10-Methenyltetrahydrofolate <=> 5-10-Methylenetetrahydrofolate + NADP | cytosol | 1.5.1.5 | ppu:PP_2265 or pput:L483_16960 or pbk:Back11_04660 | -
5-Methyltetrahydrofolate:Nad+ Oxidoreductase | NADH + H+ + 5-10-Methylenetetrahydrofolate <=> 5-Methyltetrahydrofolate + NAD | cytosol | 1.5.1.20 | bbar:RHAL1_02630 or ppu:PP_4638 or ppu:PP_4977 | -
5,10-methylenetetrahydrofolate reductase (FADH)-(NADP) | NADPH + H+ + 5-10-Methylenetetrahydrofolate <=> NADP + 5-Methyltetrahydrofolate | cytosol | 1.5.1.20 | bbar:RHAL1_02630 or ppu:PP_4638 or ppu:PP_4977 | -
N2-Formyl-N1-(5-phospho-D-ribosyl)glycinamide formyltransferase | 2 H+ + Tetrahydrofolate + N-Formyl-GAR <=> GAR + H2O + 5-10-Methenyltetrahydrofolate | cytosol | 2.1.2.2 | ppu:PP_1457 or ppu:PP_1664 | -
5-Formyltetrahydrofolate Cyclo-Ligase | ATP + 5-Formyltetrahydrofolate => ADP + Phosphate + 5-10-Methenyltetrahydrofolate | cytosol | 6.3.3.2 | ppu:PP_5203 or lpil:LIP_0154 | -
5,6,7,8-Tetrahydrofolate:NAD+ oxidoreductase | NADH + H+ + Dihydrofolate <=> Tetrahydrofolate + NAD | cytosol | 1.5.1.3 | ppu:PP_4632 or ppu:PP_5132 or this:HZT40_08735 | -
5,6,7,8-tetrahydrofolate:NADP+ oxidoreductase | NADP + Tetrahydrofolate <=> NADPH + H+ + Dihydrofolate | cytosol | 1.5.1.3 | ppu:PP_4632 or ppu:PP_5132 or this:HZT40_08735 | -
Dihydrofolate:NAD+ oxidoreductase | NAD + Dihydrofolate <=> NADH + H+ + Folate | cytosol | 1.5.1.3 | ppu:PP_5132 or this:HZT40_08735 | -
5,6,7,8-Tetrahydrofolate:Nadp+ Oxidoreductase | Folate + 2 NADPH + 2 H+ <=> 2 NADP + Tetrahydrofolate | cytosol | 1.5.1.3 | ppu:PP_5132 or this:HZT40_08735 | -
10-Formyltetrahydrofolate:L-methionyl-tRNA N-formyltransferase | L-Methionyl-tRNA + 10-Formyltetrahydrofolate <=> N-Formylmethionyl-tRNA + H+ + Tetrahydrofolate | cytosol | 2.1.2.9 | esi:Exig_1926 or haxi:HAALTHF_00280n or ppu:PP_0067 or pos:DT070_09275 or exm:U719_10860 | -
Formate--Tetrahydrofolate Ligase | ATP + Formate + Tetrahydrofolate <=> ADP + Phosphate + 10-Formyltetrahydrofolate | cytosol | 6.3.4.3 | asac:ATHSA_0965 | -
5,6,7,8-Tetrahydrofolate:NAD+ oxidoreductase | 2 NAD + Tetrahydrofolate <=> 2 NADH + 2 H+ + Folate | cytosol | 1.5.1.3 | ppu:PP_5132 or this:HZT40_08735 | -
Dihydrofolate:NADP+ oxidoreductase | NADP + Dihydrofolate <=> NADPH + H+ + Folate | cytosol | 1.5.1.3 | ppu:PP_5132 or this:HZT40_08735 | -

Genes: ppu:PP_2265, pput:L483_16960, pbk:Back11_04660, ppu:PP_4632, ppu:PP_5132, this:HZT40_08735, esi:Exig_1926, haxi:HAALTHF_00280n, ppu:PP_0067, pos:DT070_09275, exm:U719_10860, ppu:PP_1457, ppu:PP_1664, asac:ATHSA_0965, bbar:RHAL1_02630, ppu:PP_4638, ppu:PP_4977, ppu:PP_5194, ppu:PP_0986, nde:NIDE1059, ppu:PP_5203, lpil:LIP_0154